Organism: Allium sativum
Source: MapMan bin assignment (PLAZA 5.0)

Genes assigned to this bin (1):
- Asa7G00266

MapMan bin: RNA biosynthesis > RNA polymerase II-dependent transcription > transcription initiation > TFIIh basal transcription factor complex > CAK kinase module > cyclin component
Identifier: 15.3.3.5.2.1
Parent bin: RNA biosynthesis > RNA polymerase II-dependent transcription > transcription initiation > TFIIh basal transcription factor complex > CAK kinase module
